Transport, extracellular in Propionibacterium sp HGH0353 (part 2 of 3)
Subsystem of AGORA2 Propionibacterium sp HGH0353, a genome-scale metabolic model of Propionibacterium sp HGH0353, version 2.01. It holds 430 reactions and 97 genes.
Reactions are grouped by the subsystem they have in other AGORA2 strains.

144. cobalt transport in/out via permease (no H+)
   Co2+ [cytoplasm] <-> Co2+ [extracellular]
   Genes: HMPREF1485_RS01775 or HMPREF1485_RS08295

145. beta-glucuronidase reaction product export cerivastatin-M1
   cerivastatin-M1 [cytoplasm] -> cerivastatin-M1 [extracellular]

146. beta-glucuronidase reaction product export cerivastatin-M23
   cerivastatin-M23 [cytoplasm] -> cerivastatin-M23 [extracellular]

147. Glucuronate transport in via proton symport cerivastatin-M1-glucuronide
   cerivastatin-M1-glucuronide [extracellular] + H+ [extracellular] -> cerivastatin-M1-glucuronide [cytoplasm] + H+ [cytoplasm]

148. Glucuronate transport in via proton symport cerivastatin-M23-glucuronide
   cerivastatin-M23-glucuronide [extracellular] + H+ [extracellular] -> cerivastatin-M23-glucuronide [cytoplasm] + H+ [cytoplasm]

149. Glucuronate transport in via proton symport Deaminated Amiodarone Glucuronide (M14)
   Deaminated Amiodarone Glucuronide (M14) [extracellular] + H+ [extracellular] -> Deaminated Amiodarone Glucuronide (M14) [cytoplasm] + H+ [cytoplasm]

150. beta-glucuronidase reaction product export Deaminated Amiodarone (M5)
   Deaminated Amiodarone (M5) [cytoplasm] -> Deaminated Amiodarone (M5) [extracellular]

151. D-Alanine Transport via Proton Symport
   D-alanine [extracellular] + H+ [extracellular] <-> D-alanine [cytoplasm] + H+ [cytoplasm]
   Genes: HMPREF1485_RS05135 or HMPREF1485_RS01370 or HMPREF1485_RS05080 or HMPREF1485_RS02140 or ((HMPREF1485_RS05135 or HMPREF1485_RS01370 or HMPREF1485_RS05080) and unknown gene)

152. Glucuronate transport in via proton symport Diclofenac Acyl Glucuronide
   Diclofenac Acyl Glucuronide [extracellular] + H+ [extracellular] -> Diclofenac Acyl Glucuronide [cytoplasm] + H+ [cytoplasm]

153. beta-glucuronidase reaction product export Diclofenac
   Diclofenac [cytoplasm] -> Diclofenac [extracellular]

154. Glucuronate transport in via proton symport Di-N-Desethylamiodarone Glucuronide Conjugate (DDEA_Glc)
   Di-N-Desethylamiodarone Glucuronide Conjugate (DDEA_Glc) [extracellular] + H+ [extracellular] -> Di-N-Desethylamiodarone Glucuronide Conjugate (DDEA_Glc) [cytoplasm] + H+ [cytoplasm]

155. beta-glucuronidase reaction product export Di-N-Desethylamiodarone (DDEA)
   Di-N-Desethylamiodarone (DDEA) [cytoplasm] -> Di-N-Desethylamiodarone (DDEA) [extracellular]

156. Glucuronate transport in via proton symport Desmethylastemozole Glucuronide
   Desmethylastemozole Glucuronide [extracellular] + H+ [extracellular] -> Desmethylastemozole Glucuronide [cytoplasm] + H+ [cytoplasm]

157. beta-glucuronidase reaction product export Desmethylastemizole
   Desmethylastemizole [cytoplasm] -> Desmethylastemizole [extracellular]

158. Gemcitabine (2,2-difluorodeoxycytidine) Purine nucleoside ABC transporter
   ATP [cytoplasm] + Gemcitabine [extracellular] + H2O [cytoplasm] -> ADP [cytoplasm] + Gemcitabine [cytoplasm] + H+ [cytoplasm] + phosphate [cytoplasm]

159. 2,2-Difluorodeoxyuridine export
   2,2-Difluorodeoxyuridine [cytoplasm] -> 2,2-Difluorodeoxyuridine [extracellular]

160. Glucuronate transport in via proton symport Digoxin 16-Glucuronide
   Digoxin 16-Glucuronide [extracellular] + H+ [extracellular] -> Digoxin 16-Glucuronide [cytoplasm] + H+ [cytoplasm]

161. beta-glucuronidase reaction product export Digoxin
   Digoxin [cytoplasm] -> Digoxin [extracellular]

162. Glucuronate transport in via proton symport Deleobuvir Glucuronide
   Deleobuvir Glucuronide [extracellular] + H+ [extracellular] -> Deleobuvir Glucuronide [cytoplasm] + H+ [cytoplasm]

163. beta-glucuronidase reaction product export Deleobuvir
   Deleobuvir [cytoplasm] -> Deleobuvir [extracellular]

164. beta-glucuronidase reaction product export 5-O-Desmethyl Donepezil
   5-O-Desmethyl Donepezil [cytoplasm] -> 5-O-Desmethyl Donepezil [extracellular]

165. beta-glucuronidase reaction product export 6-O-Desmethyldonepezil
   6-O-Desmethyldonepezil [cytoplasm] -> 6-O-Desmethyldonepezil [extracellular]

166. Glucuronate transport in via proton symport Donepezil Metabolite M11
   Donepezil Metabolite M11 [extracellular] + H+ [extracellular] -> Donepezil Metabolite M11 [cytoplasm] + H+ [cytoplasm]

167. Glucuronate transport in via proton symport Donepezil Metabolite M12
   Donepezil Metabolite M12 [extracellular] + H+ [extracellular] -> Donepezil Metabolite M12 [cytoplasm] + H+ [cytoplasm]

168. Glucuronate transport in via proton symport Donepezil Metabolite M13
   Donepezil Metabolite M13 [extracellular] + H+ [extracellular] -> Donepezil Metabolite M13 [cytoplasm] + H+ [cytoplasm]

169. Glucuronate transport in via proton symport Donepezil Metabolite M14
   Donepezil Metabolite M14 [extracellular] + H+ [extracellular] -> Donepezil Metabolite M14 [cytoplasm] + H+ [cytoplasm]

170. beta-glucuronidase reaction product export Donepezil Metabolite M9
   Donepezil Metabolite M9 [cytoplasm] -> Donepezil Metabolite M9 [extracellular]

171. Glucuronate transport in via proton symport Etravarine Dihydroxylated Glucuronide
   Etravarine Dihydroxylated Glucuronide [extracellular] + H+ [extracellular] -> Etravarine Dihydroxylated Glucuronide [cytoplasm] + H+ [cytoplasm]

172. beta-glucuronidase reaction product export Etravarine Dihydroxylated (M4  M5  M6)
   Etravarine Dihydroxylated (M4, M5, M6) [cytoplasm] -> Etravarine Dihydroxylated (M4, M5, M6) [extracellular]

173. Glucuronate transport in via proton symport Dihydroxyvoriconazole Glucuronide
   Dihydroxyvoriconazole Glucuronide [extracellular] + H+ [extracellular] -> Dihydroxyvoriconazole Glucuronide [cytoplasm] + H+ [cytoplasm]

174. beta-glucuronidase reaction product export Dihydroxyvoriconazole
   Dihydroxyvoriconazole [cytoplasm] -> Dihydroxyvoriconazole [extracellular]

175. Deoxyribose transport via ABC system
   ATP [cytoplasm] + 2-deoxy-D-ribose [extracellular] + H2O [cytoplasm] -> ADP [cytoplasm] + 2-deoxy-D-ribose [cytoplasm] + H+ [cytoplasm] + phosphate [cytoplasm]
   Genes: HMPREF1485_RS05695 and HMPREF1485_RS05680 and HMPREF1485_RS05685 and HMPREF1485_RS05675

176. d_Serine transport via proton symport
   H+ [extracellular] + D-serine [extracellular] <-> H+ [cytoplasm] + D-serine [cytoplasm]
   Genes: HMPREF1485_RS05135 or HMPREF1485_RS05080 or HMPREF1485_RS01370

177. Glucuronate transport in via proton symport Dextrorphan O-Glucuronide
   Dextrorphan O-Glucuronide [extracellular] + H+ [extracellular] -> Dextrorphan O-Glucuronide [cytoplasm] + H+ [cytoplasm]

178. beta-glucuronidase reaction product export Dextrorphan
   Dextrorphan [cytoplasm] -> Dextrorphan [extracellular]

179. Glucuronate transport in via proton symport Efavirenz Glucuronide
   Efavirenz Glucuronide [extracellular] + H+ [extracellular] -> Efavirenz Glucuronide [cytoplasm] + H+ [cytoplasm]

180. beta-glucuronidase reaction product export Efavirenz
   Efavirenz [cytoplasm] -> Efavirenz [extracellular]

181. Glucuronate transport in via proton symport Eltrombopag Glucuronide (M2)
   Eltrombopag Glucuronide (M2) [extracellular] + H+ [extracellular] -> Eltrombopag Glucuronide (M2) [cytoplasm] + H+ [cytoplasm]

182. Glucuronate transport in via proton symport Eltrombopag M3 (Glucuronide Conjugate)
   Eltrombopag M3 (Glucuronide Conjugate) [extracellular] + H+ [extracellular] -> Eltrombopag M3 (Glucuronide Conjugate) [cytoplasm] + H+ [cytoplasm]

183. Glucuronate transport in via proton symport Eltrombopag M4 (Glucuronide Conjugate)
   Eltrombopag M4 (Glucuronide Conjugate) [extracellular] + H+ [extracellular] -> Eltrombopag M4 (Glucuronide Conjugate) [cytoplasm] + H+ [cytoplasm]

184. beta-glucuronidase reaction product export Eltrombopag
   Eltrombopag [cytoplasm] -> Eltrombopag [extracellular]

185. beta-glucuronidase reaction product export estradiol
   Estradiol c [cytoplasm] -> Estradiol c [extracellular]

186. beta-glucuronidase reaction product export estriol
   Estriol c [cytoplasm] -> Estriol c [extracellular]

187. beta-glucuronidase reaction product export estrone
   Estrone cytosol [cytoplasm] -> Estrone cytosol [extracellular]

188. Glucuronate transport in via proton symport Ezetimibe Glucuronide
   Ezetimibe Glucuronide [extracellular] + H+ [extracellular] -> Ezetimibe Glucuronide [cytoplasm] + H+ [cytoplasm]

189. beta-glucuronidase reaction product export Ezetimibe
   Ezetimibe [cytoplasm] -> Ezetimibe [extracellular]

190. iron (II) transport via ABC system
   ATP [cytoplasm] + Fe2+ [extracellular] + H2O [cytoplasm] -> ADP [cytoplasm] + Fe2+ [cytoplasm] + H+ [cytoplasm] + phosphate [cytoplasm]
   Genes: HMPREF1485_RS01590

191. iron (III) transport via ABC system, EC 3.6.3.30
   ATP [cytoplasm] + Fe3+ [extracellular] + H2O [cytoplasm] -> ADP [cytoplasm] + Fe3+ [cytoplasm] + H+ [cytoplasm] + phosphate [cytoplasm]

192. Ferrichrome transport via ABC module
   ATP [cytoplasm] + Ferrichrome [extracellular] + H2O [cytoplasm] -> ADP [cytoplasm] + Ferrichrome [cytoplasm] + H+ [cytoplasm] + phosphate [cytoplasm]
   Genes: HMPREF1485_RS07470 and unknown genes

193. iron (III) dicitrate transport via ABC system
   ATP [cytoplasm] + 2 Citrate [extracellular] + Fe3+ [extracellular] + H2O [cytoplasm] -> ADP [cytoplasm] + 2 Citrate [cytoplasm] + Fe3+ [cytoplasm] + H+ [cytoplasm] + phosphate [cytoplasm]
   Genes: HMPREF1485_RS09080 or HMPREF1485_RS02180

194. Folate Transport via Proton Symport
   Folate [extracellular] + H+ [extracellular] <-> Folate [cytoplasm] + H+ [cytoplasm]

195. D-fructose transport via PEP:Pyr PTS
   D-Fructose [extracellular] + Phosphoenolpyruvate [cytoplasm] -> D-Fructose 1-phosphate [cytoplasm] + Pyruvate [cytoplasm]
   Genes: (HMPREF1485_RS06315 or HMPREF1485_RS04810) and unknown gene and HMPREF1485_RS06315 and HMPREF1485_RS07555 and HMPREF1485_RS06315

196. Glucuronate transport in via proton symport fluvstatin-glucuronide
   fluvstatin-glucuronide [extracellular] + H+ [extracellular] -> fluvstatin-glucuronide [cytoplasm] + H+ [cytoplasm]

197. Glucuronate transport in via proton symport des-isopropyl-dihydro-fluvastatin-tetranor-glucuronide
   des-isopropyl-dihydro-fluvastatin-tetranor-glucuronide [extracellular] + H+ [extracellular] -> des-isopropyl-dihydro-fluvastatin-tetranor-glucuronide [cytoplasm] + H+ [cytoplasm]

198. beta-glucuronidase reaction product export des-isopropyl-dihydro-fluvastatin-tetranor
   des-isopropyl-dihydro-fluvastatin-tetranor [cytoplasm] -> des-isopropyl-dihydro-fluvastatin-tetranor [extracellular]

199. beta-glucuronidase reaction product export fluvastatin
   fluvastatin [cytoplasm] -> fluvastatin [extracellular]

200. Galactitol transport via PEP:Pyr PTS
   galactitol [extracellular] + Phosphoenolpyruvate [cytoplasm] -> Galactitol 1-phosphate [cytoplasm] + Pyruvate [cytoplasm]
   Genes: HMPREF1485_RS07555 and (HMPREF1485_RS07630 or HMPREF1485_RS07680) and unknown gene and (HMPREF1485_RS07675 or HMPREF1485_RS05720) and HMPREF1485_RS05725

201. Galactose Transport (Uniport)
   D-Galactose [extracellular] <-> D-Galactose [cytoplasm]

202. D-glucosamine transport via PEP:Pyr PTS
   D-Glucosamine [extracellular] + Phosphoenolpyruvate [cytoplasm] -> D-Glucosamine 6-phosphate [cytoplasm] + Pyruvate [cytoplasm]
   Genes: unknown gene and HMPREF1485_RS07555

203. Glucuronate transport in via proton symport glucuronide-conjugate of 3-methoxy-acetaminophen
   glucuronide-conjugate of 3-methoxy-acetaminophen [extracellular] + H+ [extracellular] -> glucuronide-conjugate of 3-methoxy-acetaminophen [cytoplasm] + H+ [cytoplasm]

204. glucuronate transport in via proton symport
   D-glucuronate [extracellular] + H+ [extracellular] <-> D-glucuronate [cytoplasm] + H+ [cytoplasm]

205. D-glucose transport via PEP:Pyr PTS
   D-glucose [extracellular] + Phosphoenolpyruvate [cytoplasm] -> D-Glucose 6-phosphate [cytoplasm] + Pyruvate [cytoplasm]
   Genes: unknown genes and HMPREF1485_RS07555 and unknown gene

206. L-glutamine transport via ABC system, EC 3.6.3.21
   ATP [cytoplasm] + L-glutamine [extracellular] + H2O [cytoplasm] -> ADP [cytoplasm] + L-glutamine [cytoplasm] + H+ [cytoplasm] + phosphate [cytoplasm]
   Genes: HMPREF1485_RS05750 and unknown genes

207. Glucuronate transport in via proton symport Galantamine Glucuronide
   Galantamine Glucuronide [extracellular] + H+ [extracellular] -> Galantamine Glucuronide [cytoplasm] + H+ [cytoplasm]

208. beta-glucuronidase reaction product export Galantamine
   Galantamine [cytoplasm] -> Galantamine [extracellular]

209. Glycyl-L-asparagine transport via ABC system
   ATP [cytoplasm] + Glycyl-L-asparagine [extracellular] + H2O [cytoplasm] -> ADP [cytoplasm] + Glycyl-L-asparagine [cytoplasm] + H+ [cytoplasm] + phosphate [cytoplasm]
   Genes: HMPREF1485_RS04405 or HMPREF1485_RS02590 or HMPREF1485_RS11985 or HMPREF1485_RS02585 or HMPREF1485_RS04400 or HMPREF1485_RS04385 or HMPREF1485_RS09105

210. Glycyl-L-aspartate transport via ABC system
   ATP [cytoplasm] + Glycyl-L-aspartate [extracellular] + H2O [cytoplasm] -> ADP [cytoplasm] + Glycyl-L-aspartate [cytoplasm] + H+ [cytoplasm] + phosphate [cytoplasm]
   Genes: HMPREF1485_RS04405 or HMPREF1485_RS02590 or HMPREF1485_RS02585 or HMPREF1485_RS11985 or HMPREF1485_RS04400 or HMPREF1485_RS04385 or HMPREF1485_RS09105

211. Glycine betaine transport via ABC system
   ATP [cytoplasm] + glycine betaine [extracellular] + H2O [cytoplasm] -> ADP [cytoplasm] + glycine betaine [cytoplasm] + H+ [cytoplasm] + phosphate [cytoplasm]
   Genes: HMPREF1485_RS07875 or HMPREF1485_RS00480 or HMPREF1485_RS07860 or HMPREF1485_RS07865

212. sn-Glycerol 3-phosphate transport via ABC system, EC 3.6.3.20
   ATP [cytoplasm] + Glycerol 3-phosphate [extracellular] + H2O [cytoplasm] -> ADP [cytoplasm] + Glycerol 3-phosphate [cytoplasm] + H+ [cytoplasm] + phosphate [cytoplasm]
   Genes: HMPREF1485_RS01510 or HMPREF1485_RS07810 or HMPREF1485_RS03495 or HMPREF1485_RS03505

213. Gly-Cys ABC transporter
   ATP [cytoplasm] + Gly-Cys [extracellular] + H2O [cytoplasm] -> ADP [cytoplasm] + Gly-Cys [cytoplasm] + H+ [cytoplasm] + phosphate [cytoplasm]
   Genes: HMPREF1485_RS04405 or HMPREF1485_RS02590 or HMPREF1485_RS04400 or HMPREF1485_RS02585 or HMPREF1485_RS11985 or HMPREF1485_RS09105 or HMPREF1485_RS04385

214. Glycerol Transport via Channel
   Glycerol [cytoplasm] <-> Glycerol [extracellular]
   Genes: HMPREF1485_RS05345

215. Glycyl-L-glutamine transport via ABC system
   ATP [cytoplasm] + Glycyl-L-glutamine [extracellular] + H2O [cytoplasm] -> ADP [cytoplasm] + Glycyl-L-glutamine [cytoplasm] + H+ [cytoplasm] + phosphate [cytoplasm]
   Genes: HMPREF1485_RS04405 or HMPREF1485_RS02590 or HMPREF1485_RS04400 or HMPREF1485_RS02585 or HMPREF1485_RS11985 or HMPREF1485_RS04385 or HMPREF1485_RS09105

216. Glycyl-L-glutamate transport via ABC system
   ATP [cytoplasm] + Glycyl-L-glutamate [extracellular] + H2O [cytoplasm] -> ADP [cytoplasm] + Glycyl-L-glutamate [cytoplasm] + H+ [cytoplasm] + phosphate [cytoplasm]
   Genes: HMPREF1485_RS04405 or HMPREF1485_RS02590 or HMPREF1485_RS02585 or HMPREF1485_RS11985 or HMPREF1485_RS04400 or HMPREF1485_RS04385 or HMPREF1485_RS09105

217. Transport of Glycylleucine by the Apical Pept1 Amino Acid Transporters
   Glycylleucine [extracellular] + H+ [extracellular] -> Glycylleucine [cytoplasm] + H+ [cytoplasm]
   Genes: HMPREF1485_RS04405 or HMPREF1485_RS02590 or HMPREF1485_RS04400 or HMPREF1485_RS11985 or HMPREF1485_RS02585 or HMPREF1485_RS04385 or HMPREF1485_RS09105

218. Glycyl-L-methionine transport via ABC system
   ATP [cytoplasm] + Glycyl-L-methionine [extracellular] + H2O [cytoplasm] -> ADP [cytoplasm] + Glycyl-L-methionine [cytoplasm] + H+ [cytoplasm] + phosphate [cytoplasm]
   Genes: HMPREF1485_RS04405 or HMPREF1485_RS02590 or HMPREF1485_RS02585 or HMPREF1485_RS11985 or HMPREF1485_RS04400 or HMPREF1485_RS09105 or HMPREF1485_RS04385

219. Glycyl-L-phenylalanine transport via ABC system
   ATP [cytoplasm] + Glycylphenylalanine [extracellular] + H2O [cytoplasm] -> ADP [cytoplasm] + Glycylphenylalanine [cytoplasm] + H+ [cytoplasm] + phosphate [cytoplasm]
   Genes: HMPREF1485_RS04405 or HMPREF1485_RS02590 or HMPREF1485_RS11985 or HMPREF1485_RS02585 or HMPREF1485_RS04400 or HMPREF1485_RS09105 or HMPREF1485_RS04385

220. Glycyl-L-proline transport via ABC system
   ATP [cytoplasm] + Glycylproline [extracellular] + H2O [cytoplasm] -> ADP [cytoplasm] + Glycylproline [cytoplasm] + H+ [cytoplasm] + phosphate [cytoplasm]
   Genes: HMPREF1485_RS04405 or HMPREF1485_RS02590 or HMPREF1485_RS04400 or HMPREF1485_RS02585 or HMPREF1485_RS11985 or HMPREF1485_RS09105 or HMPREF1485_RS04385

221. Glycyl-L-tyrosine transport via ABC system
   ATP [cytoplasm] + Glycyl-L-tyrosine [extracellular] + H2O [cytoplasm] -> ADP [cytoplasm] + Glycyl-L-tyrosine [cytoplasm] + H+ [cytoplasm] + phosphate [cytoplasm]
   Genes: HMPREF1485_RS04405 or HMPREF1485_RS02590 or HMPREF1485_RS04400 or HMPREF1485_RS02585 or HMPREF1485_RS11985 or HMPREF1485_RS09105 or HMPREF1485_RS04385

222. Glycine Reversible Transport via Proton Symport
   Glycine [extracellular] + H+ [extracellular] <-> Glycine [cytoplasm] + H+ [cytoplasm]
   Genes: HMPREF1485_RS05135 or HMPREF1485_RS01370 or HMPREF1485_RS05080

223. Glucuronate transport in via proton symport Gemfibrozil 1-O-Beta-Glucuronide
   Gemfibrozil 1-O-Beta-Glucuronide [extracellular] + H+ [extracellular] -> Gemfibrozil 1-O-Beta-Glucuronide [cytoplasm] + H+ [cytoplasm]

224. Glucuronate transport in via proton symport M3 Glucuronide
   M3 Glucuronide [extracellular] + H+ [extracellular] -> M3 Glucuronide [cytoplasm] + H+ [cytoplasm]

225. beta-glucuronidase reaction product export Gemfibrozil M3 (Benzoic Acid Metabolite)
   Gemfibrozil M3 (Benzoic Acid Metabolite) [cytoplasm] -> Gemfibrozil M3 (Benzoic Acid Metabolite) [extracellular]

226. Glucuronate transport in via proton symport M2 Glucuronide
   M2 Glucuronide [extracellular] + H+ [extracellular] -> M2 Glucuronide [cytoplasm] + H+ [cytoplasm]

227. beta-glucuronidase reaction product export Gemfibrozil M2 (Benzyl Alcohol Metabolite)
   Gemfibrozil M2 (Benzyl Alcohol Metabolite) [cytoplasm] -> Gemfibrozil M2 (Benzyl Alcohol Metabolite) [extracellular]

228. Glucuronate transport in via proton symport M1 Glucuronide
   M1 Glucuronide [extracellular] + H+ [extracellular] -> M1 Glucuronide [cytoplasm] + H+ [cytoplasm]

229. beta-glucuronidase reaction product export Gemfibrozil M1 (4-Ring Hydroxylated Metabolite)
   Gemfibrozil M1 (4-Ring Hydroxylated Metabolite) [cytoplasm] -> Gemfibrozil M1 (4-Ring Hydroxylated Metabolite) [extracellular]

230. beta-glucuronidase reaction product export Gemfibrozil
   Gemfibrozil [cytoplasm] -> Gemfibrozil [extracellular]

231. Glucuronate transport in via proton symport glucuronide-thiomethyl-acetaminophen conjugate
   glucuronide-thiomethyl-acetaminophen conjugate [extracellular] + H+ [extracellular] -> glucuronide-thiomethyl-acetaminophen conjugate [cytoplasm] + H+ [cytoplasm]

232. H2O Transport via Diffusion
   H2O [extracellular] <-> H2O [cytoplasm]

233. Heme transport via ABC system, EC 3.6.3.41
   ATP [cytoplasm] + H2O [cytoplasm] + Protoheme [extracellular] -> ADP [cytoplasm] + H+ [cytoplasm] + Protoheme [cytoplasm] + phosphate [cytoplasm]

234. Mercury (Hg+2) ABC transporter
   ATP [cytoplasm] + H2O [cytoplasm] + Hg2+ [cytoplasm] -> ADP [cytoplasm] + H+ [cytoplasm] + Hg2+ [extracellular] + phosphate [cytoplasm]
   Genes: HMPREF1485_RS09255 or HMPREF1485_RS04855 or HMPREF1485_RS09955 or HMPREF1485_RS11510 or HMPREF1485_RS09960

235. Glucuronate transport in via proton symport Hesperetin 3 7-Diglucuronide
   H+ [extracellular] + Hesperetin 3,7-Diglucuronide [extracellular] -> H+ [cytoplasm] + Hesperetin 3,7-Diglucuronide [cytoplasm]

236. Glucuronate transport in via proton symport Hesperetin 3-O-Glucuronide 7-Sulfate
   H+ [extracellular] + Hesperetin 3-O-Glucuronide 7-Sulfate [extracellular] -> H+ [cytoplasm] + Hesperetin 3-O-Glucuronide 7-Sulfate [cytoplasm]

237. beta-glucuronidase reaction product export Hesperetin 3-O-Sulfate
   Hesperetin 3-O-Sulfate [cytoplasm] -> Hesperetin 3-O-Sulfate [extracellular]

238. Glucuronate transport in via proton symport Hesperetin 7-O-Glucuronide 3-Sulfate
   H+ [extracellular] + Hesperetin 7-O-Glucuronide 3-Sulfate [extracellular] -> H+ [cytoplasm] + Hesperetin 7-O-Glucuronide 3-Sulfate [cytoplasm]

239. beta-glucuronidase reaction product export Hesperetin 7-O-Sulfate
   Hesperetin 7-O-Sulfate [cytoplasm] -> Hesperetin 7-O-Sulfate [extracellular]

240. beta-glucuronidase reaction product export Hesperetin
   Hesperetin [cytoplasm] -> Hesperetin [extracellular]

241. Hypoxanthine Transport
   Hypoxanthine [extracellular] <-> Hypoxanthine [cytoplasm]
   Genes: HMPREF1485_RS08095

242. Glucuronate transport in via proton symport ibuprofen acyl glucuronide
   H+ [extracellular] + ibuprofen acyl glucuronide [extracellular] -> H+ [cytoplasm] + ibuprofen acyl glucuronide [cytoplasm]

243. beta-glucuronidase reaction product export ibuprofen-S
   ibuprofen-S [cytoplasm] -> ibuprofen-S [extracellular]

244. Glucuronate transport in via proton symport Indomethacin Glucuronide
   H+ [extracellular] + Indomethacin Glucuronide [extracellular] -> H+ [cytoplasm] + Indomethacin Glucuronide [cytoplasm]

245. beta-glucuronidase reaction product export Indomethacin
   Indomethacin [cytoplasm] -> Indomethacin [extracellular]

246. Transport of Inositol via Proton Symport, EC 2.6.1.42
   H+ [extracellular] + myo-inositol [extracellular] <-> H+ [cytoplasm] + myo-inositol [cytoplasm]
   Genes: HMPREF1485_RS01995

247. Glucuronate transport in via proton symport Indanyl Glucuronide M1
   H+ [extracellular] + Indanyl Glucuronide M1 [extracellular] -> H+ [cytoplasm] + Indanyl Glucuronide M1 [cytoplasm]

248. beta-glucuronidase reaction product export Indinavir
   Indinavir [cytoplasm] -> Indinavir [extracellular]

249. Glucuronate transport in via proton symport Isosorbide 5-Mononitrate 2-Beta-D-Glucuronide
   H+ [extracellular] + Isosorbide 5-Mononitrate 2-Beta-D-Glucuronide [extracellular] -> H+ [cytoplasm] + Isosorbide 5-Mononitrate 2-Beta-D-Glucuronide [cytoplasm]

250. beta-glucuronidase reaction product export Isosorbide 5-Mononitrate
   Isosorbide 5-Mononitrate [cytoplasm] -> Isosorbide 5-Mononitrate [extracellular]

251. Glucuronate transport in via proton symport Ketoprofen Glucuronide
   H+ [extracellular] + Ketoprofen Glucuronide [extracellular] -> H+ [cytoplasm] + Ketoprofen Glucuronide [cytoplasm]

252. beta-glucuronidase reaction product export Ketoprofen (2-(3-Benzoylphenyl)Propionic Acid)
   Ketoprofen (2-(3-Benzoylphenyl)Propionic Acid) [cytoplasm] -> Ketoprofen (2-(3-Benzoylphenyl)Propionic Acid) [extracellular]

253. Lactulose transport via proton symport
   H+ [extracellular] + Lactulose [extracellular] <-> H+ [cytoplasm] + Lactulose [cytoplasm]

254. beta-glucuronidase reaction product export Losartan-E3174/ losartan-M6
   Losartan-E3174/ losartan-M6 [cytoplasm] -> Losartan-E3174/ losartan-M6 [extracellular]

255. Glucuronate transport in via proton symport Losartan-N1-glucuronide
   H+ [extracellular] + Losartan-N1-glucuronide [extracellular] -> H+ [cytoplasm] + Losartan-N1-glucuronide [cytoplasm]

256. Glucuronate transport in via proton symport Losartan-M4 (glucuronide derivative)
   H+ [extracellular] + Losartan-M4 (glucuronide derivative) [extracellular] -> H+ [cytoplasm] + Losartan-M4 (glucuronide derivative) [cytoplasm]

257. Glucuronate transport in via proton symport Losartan-N2-glucuronide / Losartan-M7
   H+ [extracellular] + Losartan-N2-glucuronide / Losartan-M7 [extracellular] -> H+ [cytoplasm] + Losartan-N2-glucuronide / Losartan-M7 [cytoplasm]

258. beta-glucuronidase reaction product export Losartan
   Losartan [cytoplasm] -> Losartan [extracellular]

259. L-lysine reversible transport via proton symport
   H+ [extracellular] + L-lysine [extracellular] <-> H+ [cytoplasm] + L-lysine [cytoplasm]
   Genes: HMPREF1485_RS08805

260. L-Lactate Reversible Transport via Proton Symport
   H+ [extracellular] + L-lactate [extracellular] <-> H+ [cytoplasm] + L-lactate [cytoplasm]
   Genes: HMPREF1485_RS06420

261. maltohexaose transport via ABC system
   ATP [cytoplasm] + H2O [cytoplasm] + Maltohexaose [extracellular] -> ADP [cytoplasm] + H+ [cytoplasm] + Maltohexaose [cytoplasm] + phosphate [cytoplasm]
   Genes: HMPREF1485_RS00865 or HMPREF1485_RS01425 or HMPREF1485_RS07845 or HMPREF1485_RS01430 or HMPREF1485_RS00870 or HMPREF1485_RS01420

262. Maltotriose transport via ABC system, EC 3.6.3
   ATP [cytoplasm] + H2O [cytoplasm] + maltotriose [extracellular] -> ADP [cytoplasm] + H+ [cytoplasm] + maltotriose [cytoplasm] + phosphate [cytoplasm]
   Genes: (HMPREF1485_RS07845 or HMPREF1485_RS00870 or HMPREF1485_RS01430) and HMPREF1485_RS01420 and unknown gene and (HMPREF1485_RS00865 or HMPREF1485_RS01425)

263. maltose transport via ABC system, EC 3.6.3.19
   ATP [cytoplasm] + H2O [cytoplasm] + Maltose [extracellular] -> ADP [cytoplasm] + H+ [cytoplasm] + Maltose [cytoplasm] + phosphate [cytoplasm]
   Genes: (HMPREF1485_RS00865 or HMPREF1485_RS01425) and HMPREF1485_RS01420 and (HMPREF1485_RS01430 or HMPREF1485_RS00870 or HMPREF1485_RS07845)

264. maltose transport via PEP:Pyr PTS
   Maltose [extracellular] + Phosphoenolpyruvate [cytoplasm] -> Maltose 6-phosphate [cytoplasm] + Pyruvate [cytoplasm]
   Genes: unknown genes and HMPREF1485_RS07555

265. D-mannose transport via PEP:Pyr PTS
   D-Mannose [extracellular] + Phosphoenolpyruvate [cytoplasm] -> D-Mannose 6-phosphate [cytoplasm] + Pyruvate [cytoplasm]
   Genes: HMPREF1485_RS07555 and HMPREF1485_RS04815 and HMPREF1485_RS04815 and unknown gene and HMPREF1485_RS04815

266. Glucuronate transport in via proton symport Midazolam-glucuronide
   H+ [extracellular] + Midazolam-Glucuronide [extracellular] -> H+ [cytoplasm] + Midazolam-Glucuronide [cytoplasm]

267. Glucuronate transport in via proton symport Midazolam Glucuronide
   H+ [extracellular] + Midazolam Glucuronide [extracellular] -> H+ [cytoplasm] + Midazolam Glucuronide [cytoplasm]

268. beta-glucuronidase reaction product export Midazolam
   Midazolam [cytoplasm] -> Midazolam [extracellular]

269. L-methionyl-L-alanine transport via ABC system
   ATP [cytoplasm] + H2O [cytoplasm] + L-methionyl-L-alanine [extracellular] -> ADP [cytoplasm] + H+ [cytoplasm] + L-methionyl-L-alanine [cytoplasm] + phosphate [cytoplasm]
   Genes: HMPREF1485_RS04405 or HMPREF1485_RS02590 or HMPREF1485_RS02585 or HMPREF1485_RS11985 or HMPREF1485_RS04400 or HMPREF1485_RS04385 or HMPREF1485_RS09105

270. D-methionine transport via ABC system
   ATP [cytoplasm] + H2O [cytoplasm] + D-Methionine [extracellular] -> ADP [cytoplasm] + H+ [cytoplasm] + D-Methionine [cytoplasm] + phosphate [cytoplasm]
   Genes: unknown gene and HMPREF1485_RS02080 and HMPREF1485_RS02090

271. L-methionine S-oxide transport via ABC system
   ATP [cytoplasm] + H2O [cytoplasm] + L-Methionine Sulfoxide [extracellular] -> ADP [cytoplasm] + H+ [cytoplasm] + L-Methionine Sulfoxide [cytoplasm] + phosphate [cytoplasm]
   Genes: HMPREF1485_RS02090 and HMPREF1485_RS02080 and unknown gene

272. L-methionine R-oxide transport via ABC system
   ATP [cytoplasm] + H2O [cytoplasm] + L-methionine-R-sulfoxide [extracellular] -> ADP [cytoplasm] + H+ [cytoplasm] + L-methionine-R-sulfoxide [cytoplasm] + phosphate [cytoplasm]
   Genes: HMPREF1485_RS02090 and HMPREF1485_RS02080 and unknown gene

273. L-methionine transport via ABC system
   ATP [cytoplasm] + H2O [cytoplasm] + L-methionine [extracellular] -> ADP [cytoplasm] + H+ [cytoplasm] + L-methionine [cytoplasm] + phosphate [cytoplasm]
   Genes: unknown gene and HMPREF1485_RS02080 and HMPREF1485_RS02090

274. Glucuronate transport in via proton symport Misonidazole Glucuronide
   H+ [extracellular] + Misonidazole Glucuronide [extracellular] -> H+ [cytoplasm] + Misonidazole Glucuronide [cytoplasm]

275. beta-glucuronidase reaction product export Misonidazole
   Misonidazole [cytoplasm] -> Misonidazole [extracellular]

276. mannitol transport via PEP:Pyr PTS
   D-Mannitol [extracellular] + Phosphoenolpyruvate [cytoplasm] -> D-Mannitol 1-phosphate [cytoplasm] + Pyruvate [cytoplasm]
   Genes: unknown genes and HMPREF1485_RS07555 and unknown gene

277. manganese transport via ABC system, EC 3.6.3.35
   ATP [cytoplasm] + H2O [cytoplasm] + Mn2+ [extracellular] -> ADP [cytoplasm] + H+ [cytoplasm] + Mn2+ [cytoplasm] + phosphate [cytoplasm]
   Genes: (HMPREF1485_RS04750 or HMPREF1485_RS02910) and HMPREF1485_RS04745 and (HMPREF1485_RS04735 or HMPREF1485_RS02900) and (HMPREF1485_RS02905 or HMPREF1485_RS04740)

278. manganese transport in via proton symport
   H+ [extracellular] + Mn2+ [extracellular] -> H+ [cytoplasm] + Mn2+ [cytoplasm]
   Genes: HMPREF1485_RS03525

279. Glucuronate transport in via proton symport Morphine 3-Glucuronide
   H+ [extracellular] + Morphine 3-Glucuronide [extracellular] -> H+ [cytoplasm] + Morphine 3-Glucuronide [cytoplasm]